ATP-dependent chromatin remodeling - Anopheles merus
KEGG pathway amer03082
Organism: Anopheles merus (Eukaryotes > Animals > Insects > Diptera)
Genes are placed on KEGG's reference pathway by orthology. The organism may not use every step.
Only part of this genome's gene assignments is listed here.
Class: Genetic Information Processing > Chromosome

Genes:
- Chrac-14 (121592407): DNA polymerase epsilon subunit 3 [K02326; EC 2.7.7.7]
- pont (121589401): ruvB-like helicase 1 [K04499; EC 5.6.2.4]
- Uch-L5 (121594651): ubiquitin carboxyl-terminal hydrolase L5 [K05610; EC 3.4.19.12]
- 121587822: actin-5C [K05692]
- 121598616: actin-1 [K05692]
- HDAC1 (121594644): histone deacetylase HDAC1 [K06067; EC 3.5.1.98]
- Nipped-A (121591575): transcription-associated protein 1 [K08874]
- 121597789: transcriptional repressor protein YY1 [K09201]
- Caf1-55 (121590922): chromatin assembly factor 1 p55 subunit [K10752]
- His2Av (121593024): histone H2A.V [K11251]
- 121598443: histone H2A [K11251]
- 121598562: histone H2AX-like [K11251]
- 121601145: histone H2A [K11251]
- 121601153: histone H2A [K11251]
- 121601157: histone H2A [K11251]
- 121601159: histone H2A [K11251]
- 121601160: histone H2A [K11251]
- 121601174: histone H2A [K11251]
- 121601175: histone H2A [K11251]
- 121601184: histone H2A [K11251]
- 121601512: histone H2A [K11251]
- 121601513: histone H2A [K11251]
- 121601521: histone H2A [K11251]
- 121601554: histone H2A [K11251]
- 121601555: histone H2A [K11251]
- 121601556: histone H2A [K11251]
- 121601564: histone H2A [K11251]
- 121601565: histone H2A [K11251]
- 121601567: histone H2A [K11251]
- 121601630: histone H2A [K11251]
- 121601631: histone H2A [K11251]
- 121601638: histone H2A [K11251]
- 121601661: histone H2A [K11251]
- 121601662: histone H2A [K11251]
- 121601671: histone H2A [K11251]
- 121601676: histone H2A [K11251]
- 121601764: histone H2A-like [K11251]
- 121602016: histone H2A [K11251]
- 121602025: histone H2A-like [K11251]
- 121602029: histone H2A [K11251]
- 121602030: histone H2A [K11251]
- 121602178: histone H2A [K11251]
- 121602501: histone H2A [K11251]
- 121602504: histone H2A [K11251]
- 121602505: histone H2A [K11251]
- 121602506: histone H2A [K11251]
- 121603083: histone H2A [K11251]
- 121603091: histone H2A [K11251]
- 121603107: histone H2A-like [K11251]
- 121603110: histone H2A [K11251]
- 121603116: histone H2A [K11251]
- 121603279: histone H2A [K11251]
- 121603283: histone H2A [K11251]
- Tip60 (121589621): histone acetyltransferase Tip60 [K11304; EC 2.3.1.48]
- 121600503: ataxin-2 homolog [K11319]
- 121589558: bromodomain-containing protein 8-like [K11321]
- 121602975: LOW QUALITY PROTEIN: bromodomain-containing protein 8-like [K11321]
- E(Pc) (121597798): serine-rich adhesin for platelets [K11322]
- DMAP1 (121592704): DNA methyltransferase 1-associated protein 1 [K11324]
- rept (121598015): ruvB-like helicase 2 [K11338; EC 5.6.2.3]
- MRG15 (121588045): mortality factor 4-like protein 1 [K11339]
- 121596009: YEATS domain-containing protein 4-like [K11341]
- MrgBP (121598588): MRG/MORF4L-binding protein [K11343]
- Eaf6 (121594483): chromatin modification-related protein MEAF6 [K11344]
- MBD-like (121588985): methyl-CpG-binding domain protein 2 [K11590]
- Mi-2 (121598851): chromodomain-helicase-DNA-binding protein Mi-2 homolog [K11643; EC 5.6.2.-]
- brm (121598203): ATP-dependent helicase brm [K11647; EC 5.6.2.-]
- Snr1 (121588693): SWI/SNF-related matrix-associated actin-dependent regulator of chromatin subfamily B member 1 [K11648]
- mor (121588039): SWI/SNF complex subunit SMARCC1 isoform X1 [K11649]
- 121593800: brahma-associated protein of 60 kDa-like [K11650]
- 121596241: brahma-associated protein of 60 kDa-like [K11650]
- Bap111 (121588989): SWI/SNF-related matrix-associated actin-dependent regulator of chromatin subfamily E member 1 [K11651]
- Bap55 (121597138): actin-like protein 6A [K11652]
- osa (121588414): trithorax group protein osa isoform X1 [K11653]
- Iswi (121598664): chromatin-remodeling complex ATPase chain Iswi [K11654; EC 5.6.2.-]
- 121600326: SWI/SNF-related matrix-associated actin-dependent regulator of chromatin subfamily A member 5-like [K11654; EC 5.6.2.-]
- Acf (121589923): bromodomain adjacent to zinc finger domain protein 1A [K11655]
- 121590937: bromodomain adjacent to zinc finger domain protein 1A-like [K11655]
- 121594602: chromatin accessibility complex protein 1-like [K11656]
- 121587778: metastasis-associated protein MTA1-like [K11660]
- 121601872: metastasis-associated protein MTA1-like [K11660]
- dom (121592756): helicase domino isoform X1 [K11661; EC 5.6.2.-]
- 121592052: actin-related protein 6-like [K11662]
- 121602354: actin-related protein 6-like [K11662]
- 121597858: zinc finger HIT domain-containing protein 1 [K11663]
- YL-1 (121587975): vacuolar protein sorting-associated protein 72 homolog [K11664]
- 121594274: INO80 complex subunit B [K11666]
- 121597316: INO80 complex subunit C [K11667]
- Arp5 (121603696): actin-related protein 5 [K11672]
- Arp8 (121600363): actin-related protein 8 [K11673]
- Rcd5 (121593772): microspherule protein 1 [K11674]
- Brd7-9 (121597028): bromodomain-containing protein 7 [K11723]
- 121588676: inorganic pyrophosphatase-like isoform X1 [K11726; EC 3.6.1.1]
- 121602580: inorganic pyrophosphatase-like [K11726; EC 3.6.1.1]
- E(bx) (121593023): nucleosome-remodeling factor subunit NURF301 isoform X1 [K11728]
- polybromo (121588090): protein polybromo-1 isoform X1 [K11757]
- Bap170 (121594916): AT-rich interactive domain-containing protein 2 isoform X1 [K11765]
- d4 (121593110): zinc finger protein ubi-d4 [K13196]
- simj (121592180): transcription factor dcp-66 [K23194]
- 121596157: uncharacterized protein LOC121596157 isoform X1 [K23406]
- BCL7-like (121593638): B-cell CLL/lymphoma 7 protein family member A [K25605]
- tou (121597089): uncharacterized protein LOC121597089 isoform X1 [K26167]
